KBase model GCF_000012345.1: genome-scale metabolic model of Candidatus Pelagibacter ubique HTCC1062

The model has 834 reactions, 855 metabolites and 511 genes. Metabolites by compartment: cytosol 821, extracellular space 34.
The model file names no subsystems; reactions are grouped by the subsystem or pathway that their identifiers have in BiGG, VMH, KEGG or MetaCyc, so a group may be only a fragment of its pathway.

Subsystems (reactions, genes):
- Reactions with no subsystem: 191, 144
- Glycerophospholipid metabolism: 51, 9
- Exchange and demand reactions: 35, 0
- Purine metabolism: 31, 22
- Fatty acid biosynthesis: 29, 9
- Pyrimidine metabolism: 25, 20
- Porphyrin and chlorophyll metabolism: 21, 10
- Transport: 20, 17
- Glycine, serine and threonine metabolism: 20, 22
- Phenylalanine, tyrosine and tryptophan biosynthesis: 19, 19
- Lipopolysaccharide biosynthesis: 18, 9
- Fatty acid elongation: 17, 3
- Arginine and proline metabolism: 17, 16
- Cysteine and methionine metabolism: 16, 12
- Glycolysis / Gluconeogenesis: 15, 18
- Folate biosynthesis: 13, 9
- Ubiquinone and other terpenoid-quinone biosynthesis: 13, 6
- Terpenoid backbone biosynthesis: 12, 6
- Pantothenate and CoA biosynthesis: 11, 9
- Histidine metabolism: 11, 15
- Citrate cycle (TCA cycle): 10, 8
- Lipopolysaccharide Biosynthesis / Recycling: 10, 0
- Riboflavin metabolism: 9, 5
- Propanoate metabolism: 9, 8
- Transport, Inner Membrane: 9, 25
- Glyoxylate and dicarboxylate metabolism: 9, 11
- Pyruvate metabolism: 9, 9
- One carbon pool by folate: 8, 5
- Valine, leucine and isoleucine biosynthesis: 8, 7
- Lysine biosynthesis: 8, 5
- Alanine, aspartate and glutamate metabolism: 8, 13
- Valine, leucine and isoleucine degradation: 8, 5
- Peptidoglycan biosynthesis: 7, 6
- Vitamin B6 metabolism: 7, 5
- Nicotinate and nicotinamide metabolism: 7, 8
- Amino sugar and nucleotide sugar metabolism: 6, 10
- beta-Alanine metabolism: 5, 9
- Oxidative Phosphorylation: 5, 9
- Thiamine metabolism: 5, 4
- Streptomycin biosynthesis: 5, 3
- Pentose phosphate pathway: 5, 7
- Glutathione metabolism: 4, 5
- Cofactor and Prosthetic Group Biosynthesis: 4, 5
- Fructose and mannose metabolism: 3, 3
- Carotenoid biosynthesis: 3, 1
- Fatty Acid Degradation: 3, 3
- Inorganic Ion Transport and Metabolism: 3, 4
- D-Glutamine and D-glutamate metabolism: 3, 2
- Naphthalene degradation: 3, 1
- Alternate Carbon Metabolism: 3, 3
- Transport, Vacuolar: 2, 2
- Inositol phosphate metabolism: 2, 1
- Methane metabolism: 2, 2
- Carbon fixation in photosynthetic organisms: 2, 4
- Pentose and glucuronate interconversions: 2, 2
- superpathway of chorismate metabolism: 2, 1
- Citric Acid Cycle: 2, 3
- Phenylalanine metabolism: 2, 2
- long-chain fatty acid activation: 2, 1
- Valine, leucine, and isoleucine metabolism: 2, 2
- Glycerolipid metabolism: 2, 6
- Fatty acid synthesis: 2, 0
- Lipid A-core biosynthesis (E. coli K-12): 2, 0
- superpathway of (Kdo)2-lipid A biosynthesis: 1, 1
- Cysteine Metabolism: 1, 1
- Polycyclic aromatic hydrocarbon degradation: 1, 1
- Purine and Pyrimidine Biosynthesis: 1, 1
- Sulfur metabolism: 1, 2
- superpathway of phospholipid biosynthesis I (bacteria): 1, 2
- Peptidoglycan Metabolism: 1, 3
- Lysine degradation: 1, 0
- Nitrogen metabolism: 1, 1
- Galactose metabolism: 1, 5
- Taurine and hypotaurine metabolism: 1, 1
- Dioxin degradation: 1, 1
- Oxidoreduction of electron transfer metabolites: 1, 14
- rubber biosynthesis: 1, 1
- Alanine and Aspartate Metabolism: 1, 1
- ATP biosynthesis: 1, 6
- Butanoate metabolism: 1, 1
- enterobacterial common antigen biosynthesis: 1, 1
- aerobic respiration I (cytochrome c): 1, 3
- L-methionine salvage from L-homocysteine: 1, 1
- Carbon fixation pathways in prokaryotes: 1, 3
- superpathway of cytosolic glycolysis (plants), pyruvate dehydrogenase and TCA cycle: 1, 3
- Channel-type facilitator: 1, 3
- Nucleotide Metabolism: 1, 1
- superpathway of histidine, purine, and pyrimidine biosynthesis: 1, 1
- Benzoate degradation: 1, 1
- beta-alanine biosynthesis II: 1, 1
- Fatty acid activation: 1, 1
- D-Alanine metabolism: 1, 0
- Teichoic acid biosynthesis: 1, 0
- L-leucine degradation I: 1, 0
- Toluene degradation: 1, 0
- Fatty Acid Metabolism: 1, 0
- L-lysine biosynthesis I: 1, 0
- Threonine and Lysine Metabolism: 1, 0
- Lipids: 1, 0
- Transport, extracellular: 1, 0

Biomass reaction GramNegativeBiomass auto biomass: 35.5403 H2O + 40.1102 ATP + 0.00309647 NAD + 0.00309647 NADP + 0.00309647 CoA + 0.00309647 FAD + 0.00309647 Pyridoxal phosphate + 0.00309647 S-Adenosyl-L-methionine + 0.219088 L-Glutamate + 0.00309647 Heme + 0.00309647 Mn2+ + 0.50987 Glycine + 0.00309647 Zn2+ + 0.427934 L-Alanine + 0.135407 GTP + 0.285438 L-Lysine + 0.200831 L-Aspartate + 0.00309647 GSH + 0.00309647 Sulfate + 0.246697 L-Arginine + 0.0841036 CTP + 0.219088 L-Glutamine + 0.179456 L-Serine + 0.00309647 TPP + 0.00309647 Cu2+ + 0.127801 L-Methionine + 0.0908319 UTP + 0.00309647 Ca2+ + 0.0472019 L-Tryptophan + 0.154519 L-Phenylalanine + 0.120677 L-Tyrosine + 0.0761465 L-Cysteine + 0.00309647 Tetrahydrofolate + 0.00309647 Cl- + 0.375389 L-Leucine + 0.0225298 dATP + 0.00309647 Putrescine + 0.0792636 L-Histidine + 0.184355 L-Proline + 0.200831 L-Asparagine + 0.00309647 Co2+ + 0.352233 L-Valine + 0.211073 L-Threonine + 0.00309647 Calomide + 0.00309647 10-Formyltetrahydrofolate + 0.00309647 K+ + 0.00309647 Riboflavin + 0.00951828 dGTP + 0.00309647 Mg + 0.00309647 Spermidine + 0.241799 L-Isoleucine + 0.00309647 5-Methyltetrahydrofolate + 0.00951828 dCTP + 0.0225298 TTP + 0.00309647 Siroheme + 0.0250106 Bactoprenyl diphosphate + 0.00309647 Fe2+ + 0.00309647 fe3 + 0.00309647 ACP + 0.00309647 2-Demethylmenaquinone 8 + 0.0250106 core oligosaccharide lipid A + 0.00309647 Menaquinone 8 + 0.010648 phosphatidylethanolamine dioctadecanoyl + 0.010648 Phosphatidylglycerol dioctadecanoyl + 0.00309647 Ubiquinone-8 + 0.0250106 Peptidoglycan polymer (n subunits) + 0.010648 Diisoheptadecanoylphosphatidylethanolamine + 0.010648 Dianteisoheptadecanoylphosphatidylethanolamine + 0.010648 Diisoheptadecanoylphosphatidylglycerol + 0.010648 Dianteisoheptadecanoylphosphatidylglycerol + 0.010648 Stearoylcardiolipin (B. subtilis) + 0.010648 Isoheptadecanoylcardiolipin (B. subtilis) + 0.010648 Anteisoheptadecanoylcardiolipin (B. subtilis) + Protein biosynthesis + DNA replication + RNA transcription => 40 ADP + 39.9969 Phosphate + 0.484614 PPi + 40 H+ + 0.00309647 Dimethylbenzimidazole + 0.00309647 Cobinamide + Biomass + 0.00309647 apo-ACP + 0.0250106 Peptidoglycan polymer (n-1 subunits)